Organism: Paucihalobacter ruber. Proteins placed by automatic annotation (unreviewed entries).

Sub-pathway: phosphatidylethanolamine from CDP-diacylglycerol
Step 2 of 2: phosphatidylserine decarboxylase (EC 4.1.1.65). Genes: psd (FJ651_08285, A0A506PKP9)
  a 1,2-diacyl-sn-glycero-3-phospho-L-serine + H(+) = a 1,2-diacyl-sn-glycero-3-phosphoethanolamine + CO2 [RHEA:20828]

Pathway: phosphatidylethanolamine biosynthesis (phospholipid metabolism) in Paucihalobacter ruber.
